A KEGG organism pathway
Organism: Azospirillum oryzae (Prokaryotes > Bacteria > Alphaproteobacteria > Azospirillum)
Genes are placed on KEGG's reference pathway by orthology. The organism may not use every step.
Only part of this genome's gene assignments is listed here.

Reaction sequence 1:
1. D-Fructose 6-phosphate => D-Glucosamine 6-phosphate. L-Glutamine + D-Fructose 6-phosphate <=> L-Glutamate + D-Glucosamine 6-phosphate (R00768, EC 2.6.1.16). Catalysed by glutamine---fructose-6-phosphate transaminase (isomerizing): glmS (HUE56_25520).
2. D-Glucosamine 6-phosphate <=> alpha-D-Glucosamine 1-phosphate. alpha-D-Glucosamine 1-phosphate <=> D-Glucosamine 6-phosphate (R02060, EC 5.4.2.10). Catalysed by phosphoglucosamine mutase: HUE56_23750.
3. alpha-D-Glucosamine 1-phosphate => N-Acetyl-alpha-D-glucosamine 1-phosphate. Acetyl-CoA + alpha-D-Glucosamine 1-phosphate <=> CoA + N-Acetyl-alpha-D-glucosamine 1-phosphate (R05332, EC 2.3.1.157). Catalysed by bifunctional UDP-N-acetylglucosamine pyrophosphorylase / glucosamine-1-phosphate N-acetyltransferase: glmU (HUE56_25515).
4. N-Acetyl-alpha-D-glucosamine 1-phosphate => UDP-N-acetyl-alpha-D-glucosamine. UTP + N-Acetyl-alpha-D-glucosamine 1-phosphate <=> Diphosphate + UDP-N-acetyl-alpha-D-glucosamine (R00416, EC 2.7.7.23). Catalysed by bifunctional UDP-N-acetylglucosamine pyrophosphorylase / glucosamine-1-phosphate N-acetyltransferase: glmU.
5. UDP-N-acetyl-alpha-D-glucosamine => UDP-N-acetyl-3-(1-carboxyvinyl)-D-glucosamine. Phosphoenolpyruvate + UDP-N-acetyl-alpha-D-glucosamine <=> UDP-N-acetyl-3-(1-carboxyvinyl)-D-glucosamine + Orthophosphate (R00660, EC 2.5.1.7). Catalysed by UDP-N-acetylglucosamine 1-carboxyvinyltransferase: murA (HUE56_13635).
6. UDP-N-acetyl-3-(1-carboxyvinyl)-D-glucosamine => UDP-N-acetylmuramate. UDP-N-acetylmuramate + NAD+ <=> UDP-N-acetyl-3-(1-carboxyvinyl)-D-glucosamine + NADH + H+ (R03191, EC 1.3.1.98). Catalysed by UDP-N-acetylmuramate dehydrogenase: murB (HUE56_14225). Alternatively: UDP-N-acetylmuramate + NADP+ <=> UDP-N-acetyl-3-(1-carboxyvinyl)-D-glucosamine + NADPH + H+ (R03192, EC 1.3.1.98). Catalysed by UDP-N-acetylmuramate dehydrogenase: murB.

Reaction sequence 2:
1. D-Fructose 6-phosphate <=> D-Mannose 6-phosphate. D-Mannose 6-phosphate <=> D-Fructose 6-phosphate (R00772, EC 5.3.1.8). Catalysed by mannose-1-phosphate guanylyltransferase / mannose-6-phosphate isomerase: HUE56_00490, HUE56_01205.
2. D-Mannose 6-phosphate <=> D-Mannose 1-phosphate (R01818, EC 5.4.2.8). Catalysed by phosphomannomutase: HUE56_05735.
3. D-Mannose 1-phosphate <=> GDP-mannose. GTP + D-Mannose 1-phosphate <=> Diphosphate + GDP-mannose (R00885, EC 2.7.7.13). Catalysed by mannose-1-phosphate guanylyltransferase / mannose-6-phosphate isomerase: HUE56_00490, HUE56_01205.

Reaction sequence 3:
1. UDP-glucose => UDP-glucuronate. UDP-glucose + H2O + 2 NAD+ <=> UDP-glucuronate + 2 NADH + 2 H+ (R00286, EC 1.1.1.22). Catalysed by UDPglucose 6-dehydrogenase: HUE56_05740.
2. UDP-glucuronate <=> UDP-D-galacturonate (R01385, EC 5.1.3.6). Catalysed by UDP-glucuronate 4-epimerase: HUE56_13610.

Reaction sequence 4 (genes listed for only part of it):
1. 1,6-Anhydro-N-acetyl-beta-muramate => N-Acetylmuramic acid 6-phosphate. ATP + 1,6-Anhydro-N-acetyl-beta-muramate + H2O <=> ADP + N-Acetylmuramic acid 6-phosphate (R12755, EC 2.7.1.170). Catalysed by anhydro-N-acetylmuramic acid kinase: HUE56_12695.
2. N-Acetylmuramic acid 6-phosphate => N-Acetylmuramate. Reaction R11785.
3. N-Acetylmuramate => N-Acetylmuramic acid alpha-1-phosphate. N-Acetylmuramate + ATP <=> N-Acetylmuramic acid alpha-1-phosphate + ADP (R11024, EC 2.7.1.221). Catalysed by N-acetylmuramate 1-kinase: HUE56_09625.
4. N-Acetylmuramic acid alpha-1-phosphate => UDP-N-acetylmuramate. N-Acetylmuramic acid alpha-1-phosphate + UTP <=> UDP-N-acetylmuramate + Diphosphate (R11025, EC 2.7.7.99). Catalysed by N-acetyl-alpha-D-muramate 1-phosphate uridylyltransferase: HUE56_09630.

Reaction sequence 5 (genes listed for only part of it):
1. alpha-D-Glucose => alpha-D-Glucose 6-phosphate. ATP + alpha-D-Glucose <=> ADP + alpha-D-Glucose 6-phosphate (R01786, EC 2.7.1.2). Catalysed by glucokinase: HUE56_11660.
2. alpha-D-Glucose 6-phosphate <=> D-Glucose 1-phosphate. Reaction R00959.
3. D-Glucose 1-phosphate <=> UDP-glucose. UTP + D-Glucose 1-phosphate <=> Diphosphate + UDP-glucose (R00289, EC 2.7.7.9). Catalysed by UTP--glucose-1-phosphate uridylyltransferase: galU (HUE56_05745).

Further reactions:
  UDP-glucuronate => UDP-D-xylose. UDP-glucuronate <=> UDP-D-xylose + CO2 (R01384, EC 4.1.1.35). Catalysed by UDP-glucuronate decarboxylase: HUE56_00010.
  UDP-glucose <=> UDP-alpha-D-galactose (R00291, EC 5.1.3.2). Catalysed by UDP-glucose 4-epimerase: galE (HUE56_00005), HUE56_00845, HUE56_02065, galE (HUE56_24805), HUE56_28610.
  N-Acetyl-D-glucosamine => N-Acetyl-alpha-D-glucosamine 1-phosphate. N-Acetyl-D-glucosamine + ATP <=> N-Acetyl-alpha-D-glucosamine 1-phosphate + ADP (R08968, EC 2.7.1.162, 2.7.1.-). Catalysed by N-acetylmuramate 1-kinase: HUE56_09625.
  Chitobiose => N-Acetyl-D-glucosamine. Chitobiose + H2O <=> 2 N-Acetyl-D-glucosamine (R00022, EC 3.2.1.52). Catalysed by beta-N-acetylhexosaminidase: nagZ (HUE56_27925).
  alpha-D-Glucose 6-phosphate <=> beta-D-Fructose 6-phosphate (R02740, EC 5.3.1.9). Catalysed by glucose-6-phosphate isomerase: pgi (HUE56_20245).
  alpha-D-Glucose 6-phosphate <=> D-Fructose 6-phosphate (R13199, EC 5.3.1.9). Catalysed by glucose-6-phosphate isomerase: pgi.
  D-Glucose 1-phosphate <=> ADP-glucose. ATP + D-Glucose 1-phosphate <=> Diphosphate + ADP-glucose (R00948, EC 2.7.7.27). Catalysed by glucose-1-phosphate adenylyltransferase: glgC (HUE56_22290).
  D-Glucose 1-phosphate <=> CDP-glucose. CTP + D-Glucose 1-phosphate <=> Diphosphate + CDP-glucose (R00956, EC 2.7.7.33). Catalysed by glucose-1-phosphate cytidylyltransferase: rfbF (HUE56_00325).
  D-Glucose 1-phosphate => dTDP-glucose. dTTP + D-Glucose 1-phosphate <=> Diphosphate + dTDP-glucose (R02328, EC 2.7.7.24). Catalysed by glucose-1-phosphate thymidylyltransferase: rfbA (HUE56_00015).
  D-Mannose => D-Mannose 6-phosphate. Protein N(pi)-phospho-L-histidine + D-Mannose <=> Protein histidine + D-Mannose 6-phosphate (R02630, EC 2.7.1.191). Catalysed by mannose PTS system EIIA component: HUE56_10080.
  D-Fructose => D-Fructose 6-phosphate. ATP + D-Fructose <=> ADP + D-Fructose 6-phosphate (R00760, EC 2.7.1.4). Catalysed by fructokinase: HUE56_21050, HUE56_22785.

The pathway described above: Amino sugar and nucleotide sugar metabolism - Azospirillum oryzae
KEGG pathway aoz00520
Class: Metabolism > Glycan biosynthesis and metabolism

Modules complete in this genome:
  UDP-GlcNAc biosynthesis, prokaryotes, Fru-6P => UDP-GlcNAc (M00909)
  UDP-MurNAc biosynthesis, Fru-6P => UDP-MurNAc (M00995)
  UDP-GlcA/GalA biosynthesis, UDP-Glc => UDP-GlcA => UDP-GalA (M00999)
  GDP-Man biosynthesis, Fru-6P => GDP-Man (M01000)
